# Ilvbl
Organism: Mus musculus (translated from human by orthology)
Identifier: Q8BU33
Protein name: 2-hydroxyacyl-CoA lyase 2

Regulation collected from pathway and interaction resources:
- Binding partners, no direction known: Xrcc6 [HPRD, SPIKE; PMID 16169070]